Pathway: Pentose phosphate pathway - Athalia rosae (coleseed sawfly)
KEGG pathway aroa00030
Organism: Athalia rosae (coleseed sawfly) (Eukaryotes > Animals > Insects > Hymenoptera)
Projected from a reference pathway through KEGG orthologs, so not all of it need apply to this organism.
Class: Metabolism > Carbohydrate metabolism

The pentose phosphate pathway is a process of glucose turnover that produces NADPH as reducing equivalents and pentoses as essential parts of nucleotides. There are two different phases in the pathway. One is irreversible oxidative phase in which glucose-6P is converted to ribulose-5P by oxidative decarboxylation, and NADPH is generated. The other is reversible non-oxidative phase in which phosphorylated sugars are interconverted to generate xylulose-5P, ribulose-5P, and ribose-5P. Phosphoribosyl pyrophosphate (PRPP) formed from ribose-5P is an activated compound used in the biosynthesis of histidine and purine/pyrimidine nucleotides. This pathway map also shows the Entner-Doudoroff pathway where 6-P-gluconate is dehydrated and then cleaved into pyruvate and glyceraldehyde-3P.

Pentose phosphate pathway (Pentose phosphate cycle) (module M00004, complete in this genome):
Step 1: beta-D-Glucose 6-phosphate => D-Glucono-1,5-lactone 6-phosphate. beta-D-Glucose 6-phosphate + NADP+ <=> D-Glucono-1,5-lactone 6-phosphate + NADPH + H+ (R02736, EC 1.1.1.363, 1.1.1.49). Catalysed by glucose-6-phosphate 1-dehydrogenase: Zw (105683967). Alternatively: beta-D-Glucose 6-phosphate + NAD+ <=> D-Glucono-1,5-lactone 6-phosphate + NADH + H+ (R10907, EC 1.1.1.363). Catalysed by glucose-6-phosphate 1-dehydrogenase: Zw.
Step 2: D-Glucono-1,5-lactone 6-phosphate => 6-Phospho-D-gluconate. D-Glucono-1,5-lactone 6-phosphate + H2O <=> 6-Phospho-D-gluconate (R02035, EC 3.1.1.31). Catalysed by 6-phosphogluconolactonase: Pgls (105686609).
Step 3: 6-Phospho-D-gluconate => D-Ribulose 5-phosphate. 6-Phospho-D-gluconate + NADP+ <=> D-Ribulose 5-phosphate + CO2 + NADPH + H+ (R01528, EC 1.1.1.44). Catalysed by 6-phosphogluconate dehydrogenase: Pgd (105691606). Alternatively: 6-Phospho-D-gluconate + NAD+ <=> D-Ribulose 5-phosphate + CO2 + NADH + H+ (R10221, EC 1.1.1.343). Catalysed by 6-phosphogluconate dehydrogenase: Pgd.
Step 4: D-Ribulose 5-phosphate <=> D-Xylulose 5-phosphate (R01529, EC 5.1.3.1). Catalysed by ribulose-phosphate 3-epimerase: Rpe (105684315).
Step 5: From the product of step 3: D-Ribulose 5-phosphate <=> D-Ribose 5-phosphate. D-Ribose 5-phosphate <=> D-Ribulose 5-phosphate (R01056, EC 5.3.1.6). Catalysed by ribose 5-phosphate isomerase A: 125499859, Rpi (105687750).
Step 6: D-Ribose 5-phosphate + D-Xylulose 5-phosphate <=> Sedoheptulose 7-phosphate + D-Glyceraldehyde 3-phosphate. Sedoheptulose 7-phosphate + D-Glyceraldehyde 3-phosphate <=> D-Ribose 5-phosphate + D-Xylulose 5-phosphate (R01641, EC 2.2.1.1). Catalysed by transketolase: 105684745.
Step 7: Sedoheptulose 7-phosphate + D-Glyceraldehyde 3-phosphate <=> D-Erythrose 4-phosphate + D-Fructose 6-phosphate (R08575, EC 2.2.1.2). Catalysed by transaldolase: Taldo (105682893).
Step 8: D-Erythrose 4-phosphate + D-Xylulose 5-phosphate <=> D-Fructose 6-phosphate + D-Glyceraldehyde 3-phosphate. D-Fructose 6-phosphate + D-Glyceraldehyde 3-phosphate <=> D-Erythrose 4-phosphate + D-Xylulose 5-phosphate (R01067, EC 2.2.1.1). Catalysed by transketolase: 105684745.
Step 9: D-Fructose 6-phosphate <=> alpha-D-Glucose 6-phosphate. alpha-D-Glucose 6-phosphate <=> D-Fructose 6-phosphate (R13199, EC 5.3.1.9). Catalysed by glucose-6-phosphate isomerase: Pgi (105684794).
Step 10: alpha-D-Glucose 6-phosphate <=> beta-D-Glucose 6-phosphate (R02739, EC 5.3.1.9). Catalysed by glucose-6-phosphate isomerase: Pgi.

Further reactions:
  D-Fructose 6-phosphate => D-Fructose 1,6-bisphosphate. ATP + D-Fructose 6-phosphate <=> ADP + D-Fructose 1,6-bisphosphate (R00756, EC 2.7.1.11). Catalysed by 6-phosphofructokinase 1: Pfk (105691690).
  D-Fructose 1,6-bisphosphate <=> D-Glyceraldehyde 3-phosphate. D-Fructose 1,6-bisphosphate <=> Glycerone phosphate + D-Glyceraldehyde 3-phosphate (R01068, EC 4.1.2.13). Catalysed by fructose-bisphosphate aldolase, class I: 105684633, 105684669.
  D-Ribose 5-phosphate <=> 5-Phospho-alpha-D-ribose 1-diphosphate. ATP + D-Ribose 5-phosphate <=> AMP + 5-Phospho-alpha-D-ribose 1-diphosphate (R01049, EC 2.7.6.1). Catalysed by ribose-phosphate pyrophosphokinase: Prps (105686469).
  D-Fructose 1,6-bisphosphate => D-Fructose 6-phosphate. D-Fructose 1,6-bisphosphate + H2O <=> D-Fructose 6-phosphate + Orthophosphate (R00762, EC 3.1.3.11). Catalysed by fructose-1,6-bisphosphatase I: fbp (105688491).
  alpha-D-Glucose 6-phosphate <=> beta-D-Fructose 6-phosphate (R02740, EC 5.3.1.9). Catalysed by glucose-6-phosphate isomerase: Pgi.
  D-Glycerate => 2-Phospho-D-glycerate. D-Glycerate + ATP <=> 2-Phospho-D-glycerate + ADP (R08572, EC 2.7.1.165). Catalysed by glycerate 2-kinase: 105685083, 105687004.
  D-Glucose => D-Glucono-1,5-lactone. D-Glucose + Quinone <=> D-Glucono-1,5-lactone + Hydroquinone (R00305, EC 1.1.5.9). Catalysed by glucose 1-dehydrogenase (FAD, quinone): 105683345, 112695007, 112695008, 105688681, 105690061, 105692366.
  D-Glucono-1,5-lactone => D-Gluconic acid. D-Glucono-1,5-lactone + H2O <=> D-Gluconic acid (R01519, EC 3.1.1.17). Catalysed by gluconolactonase: 105687093, 105683656.
  D-Ribose <=> D-Ribose 5-phosphate. ATP + D-Ribose <=> ADP + D-Ribose 5-phosphate (R01051, EC 2.7.1.15). Catalysed by ribokinase: 105693919.
  alpha-D-Ribose 1-phosphate <=> D-Ribose 5-phosphate (R01057, EC 5.4.2.2, 5.4.2.7). Catalysed by phosphoglucomutase: Pgm1 (105692766); phosphoglucomutase / phosphopentomutase: Pgm2a (105684651).
  Sedoheptulose => Sedoheptulose 7-phosphate. ATP + Sedoheptulose <=> ADP + Sedoheptulose 7-phosphate (R01844, EC 2.7.1.14). Catalysed by sedoheptulokinase: 105692134.
  2-Deoxy-D-ribose 1-phosphate <=> 2-Deoxy-D-ribose 5-phosphate (R02749, EC 5.4.2.7). Catalysed by phosphoglucomutase / phosphopentomutase: Pgm2a.
  2-Deoxy-D-ribose 5-phosphate <=> D-Glyceraldehyde 3-phosphate. 2-Deoxy-D-ribose 5-phosphate <=> D-Glyceraldehyde 3-phosphate + Acetaldehyde (R01066, EC 4.1.2.4). Catalysed by deoxyribose-phosphate aldolase: Dera (105688598).
  Deoxyribose <=> 2-Deoxy-D-ribose 5-phosphate. 2-Deoxy-D-ribose 5-phosphate + ADP <=> Deoxyribose + ATP (R02750, EC 2.7.1.15). Catalysed by ribokinase: 105693919.

Modules complete in this genome:
  Pentose phosphate pathway (Pentose phosphate cycle) (M00004)
  PRPP biosynthesis, ribose-5P => PRPP (M00005)
  Pentose phosphate pathway, oxidative phase, glucose-6P => ribulose-5P (M00006)
  Pentose phosphate pathway, non-oxidative phase, fructose-6P => ribose-5P (M00007)
